MapMan bin: Nucleotide metabolism > deoxynucleotides > biosynthesis > ribonucleoside-diphosphate reductase heterodimer
Species: Sequoiadendron giganteum
Database: MapMan bin assignment (PLAZA 5.0)
Identifier: 6.3.1.1
Parent bin: Nucleotide metabolism > deoxynucleotides > biosynthesis
Child terms with annotated genes: Nucleotide metabolism > deoxynucleotides > biosynthesis > ribonucleoside-diphosphate reductase heterodimer > large subunit (2); Nucleotide metabolism > deoxynucleotides > biosynthesis > ribonucleoside-diphosphate reductase heterodimer > small subunit (5)

Nucleotide metabolism > deoxynucleotides > biosynthesis > ribonucleoside-diphosphate reductase heterodimer > large subunit (2):
SEGI_03830, SEGI_22970

Nucleotide metabolism > deoxynucleotides > biosynthesis > ribonucleoside-diphosphate reductase heterodimer > small subunit (5):
SEGI_01469 SEGI_04799 SEGI_29258 SEGI_35093 SEGI_41239
